SPATA1
Organism: Homo sapiens

Predicted complexes listed under this subunit:
SPATA1, SCYL2 [hu.MAP2]
SPATA1, SCYL2, WNK2 [hu.MAP2]
PCK1, SPATA1, ATPSCKMT, NAPRT, ZMYM5 [hu.MAP3]
PCK1, SPATA1, ZNF501, MYEOV, CIB3, ZMYM5 [hu.MAP3]
PCK1, SPATA1, NHLRC1, ZNF501, CIB3, ZMYM5 [hu.MAP3]